One subsystem of EMBL GEMs Noviherbaspirillum autotrophicum TSA66, a genome-scale metabolic model of Noviherbaspirillum autotrophicum TSA66: 25 reactions and 23 genes.
The model file names no subsystems; reactions are grouped by the subsystem or pathway that their identifiers have in BiGG, VMH, KEGG or MetaCyc, so a group may be only a fragment of its pathway.

- L-Aspartate + GTP + IMP → N6-(1,2-Dicarboxyethyl)-AMP + GDP + 2 H+ + Phosphate in the cytosol. Adenylosuccinate synthase (EC 6.3.4.4), no gene assigned.
- N6-(1,2-Dicarboxyethyl)-AMP ⇌ AMP + Fumarate in the cytosol. Adenylsuccinate lyase (EC 4.3.2.2), encoded by WP_040042450.1.
- (S)-2-[5-Amino-1-(5-phospho-D-ribosyl)imidazole-4-carboxamido]succinate ⇌ 5-Amino-1-(5-Phospho-D-ribosyl)imidazole-4-carboxamide + Fumarate in the cytosol. Adenylosuccinate lyase (EC 4.3.2.2), encoded by WP_040042450.1.
- 10-Formyltetrahydrofolate + 5-Amino-1-(5-Phospho-D-ribosyl)imidazole-4-carboxamide ⇌ 5-Formamido-1-(5-phospho-D-ribosyl)imidazole-4-carboxamide + 5,6,7,8-Tetrahydrofolate in the cytosol. Phosphoribosylaminoimidazolecarboxamide formyltransferase (EC 2.1.2.3), encoded by WP_040040008.1.
- H2O + IMP ⇌ 5-Formamido-1-(5-phospho-D-ribosyl)imidazole-4-carboxamide in the cytosol. IMP cyclohydrolase (EC 3.5.4.10), encoded by WP_040040008.1.
- 10-Formyltetrahydrofolate + N1-(5-Phospho-D-ribosyl)glycinamide ⇌ N2-Formyl-N1-(5-phospho-D-ribosyl)glycinamide + H+ + 5,6,7,8-Tetrahydrofolate in the cytosol. Phosphoribosylglycinamide formyltransferase (EC 2.1.2.2), encoded by WP_040042246.1.
- ATP + N2-Formyl-N1-(5-phospho-D-ribosyl)glycinamide + L-Glutamine + H2O → ADP + 2-(Formamido)-N1-(5-phospho-D-ribosyl)acetamidine + L-Glutamate + H+ + Phosphate in the cytosol. Phosphoribosylformylglycinamidine synthase (EC 6.3.5.3), encoded by WP_040038792.1.
- ATP + 2-(Formamido)-N1-(5-phospho-D-ribosyl)acetamidine → ADP + 5-amino-1-(5-phospho-D-ribosyl)imidazole + 2 H+ + Phosphate in the cytosol. Phosphoribosylaminoimidazole synthase (EC 6.3.3.1), encoded by WP_040040498.1.
- 5-amino-1-(5-phospho-D-ribosyl)imidazole + ATP + Bicarbonate → 5-phosphoribosyl-5-carboxyaminoimidazole + ADP + H+ + Phosphate in the cytosol. Phosphoribosylaminoimidazole carboxylase (EC 6.3.4.18), encoded by WP_040040468.1.
- 5-amino-1-(5-phospho-D-ribosyl)imidazole-4-carboxylate ⇌ 5-phosphoribosyl-5-carboxyaminoimidazole in the cytosol. Phosphoribosylaminoimidazole carboxylase (mutase rxn) (EC 5.4.99.18), encoded by WP_040040469.1.
- L-Aspartate + Carbamoyl phosphate → N-Carbamoyl-L-aspartate + H+ + Phosphate in the cytosol. Aspartate carbamoyltransferase (EC 2.1.3.2), encoded by WP_040039919.1.
- (S)-Dihydroorotate + H2O ⇌ N-Carbamoyl-L-aspartate + H+ in the cytosol. Dihydroorotase (EC 3.5.2.3), encoded by WP_040039920.1 or WP_040039988.1.
- ATP + L-Glutamine + H2O + UTP → ADP + CTP + L-Glutamate + 2 H+ + Phosphate in the cytosol. CTP synthase (glutamine) (EC 6.3.4.2), encoded by WP_040039682.1.
- (S)-Dihydroorotate + Ubiquinone-8 → Orotate + Ubiquinol-8 in the cytosol. Dihydoorotic acid dehydrogenase (quinone8), encoded by WP_040040156.1.
- Orotidine 5'-phosphate + Diphosphate ⇌ Orotate + 5-Phospho-alpha-D-ribose 1-diphosphate in the cytosol. Orotate phosphoribosyltransferase (EC 2.4.2.10), encoded by WP_040042902.1.
- L-Glutamine + H2O + 5-Phospho-alpha-D-ribose 1-diphosphate → L-Glutamate + Diphosphate + 5-Phospho-beta-D-ribosylamine in the cytosol. Glutamine phosphoribosyldiphosphate amidotransferase (EC 2.4.2.14), encoded by WP_040040942.1.
- ATP + Glycine + 5-Phospho-beta-D-ribosylamine ⇌ ADP + N1-(5-Phospho-D-ribosyl)glycinamide + H+ + Phosphate in the cytosol. Phosphoribosylglycinamide synthase (EC 6.3.4.13), encoded by WP_040039940.1.
- ATP + Formate + N1-(5-Phospho-D-ribosyl)glycinamide → ADP + N2-Formyl-N1-(5-phospho-D-ribosyl)glycinamide + H+ + Phosphate in the cytosol. GAR transformylase-T (EC 2.1.2.-), encoded by WP_040041227.1.
- (S)-Dihydroorotate + Menaquinone 8 → Menaquinol 8 + Orotate in the cytosol. Dihydroorotic acid (menaquinone-8), encoded by WP_040040156.1.
- (S)-Dihydroorotate + O2 → Hydrogen peroxide + Orotate in the cytosol. Dihydoorotic acid dehydrogenase  irreversible (EC 1.3.99.11), encoded by WP_040040156.1.
- H2O + IMP + Nicotinamide adenine dinucleotide → H+ + Nicotinamide adenine dinucleotide - reduced + Xanthosine 5'-phosphate in the cytosol. IMP dehydrogenase (EC 1.1.1.205), encoded by WP_040040923.1 or WP_040041189.1 or WP_040041240.1 or WP_040042499.1.
- ATP + L-Glutamine + H2O + Xanthosine 5'-phosphate → AMP + L-Glutamate + GMP + 2 H+ + Diphosphate in the cytosol. GMP synthase (EC 6.3.5.2), encoded by WP_040041239.1.
- DATP + GMP ⇌ DADP + GDP in the cytosol. Guanylate kinase  GMPdATP (EC 2.7.4.8), no gene assigned.
- H+ + Orotidine 5'-phosphate → CO2 + UMP in the cytosol. Orotidine-5'-phosphate decarboxylase (EC 4.1.1.23), encoded by WP_040041496.1.
- 5-amino-1-(5-phospho-D-ribosyl)imidazole-4-carboxylate + L-Aspartate + ATP → (S)-2-[5-Amino-1-(5-phospho-D-ribosyl)imidazole-4-carboxamido]succinate + ADP + H+ + Phosphate in the cytosol. Phosphoribosylaminoimidazolesuccinocarboxamide synthase (EC 6.3.2.6), encoded by WP_040040470.1.

Genes: WP_040042450.1, WP_040040008.1, WP_040040468.1, WP_040040469.1, WP_040039919.1, WP_040039682.1, WP_040040156.1, WP_040039920.1, WP_040039988.1, WP_040042246.1, WP_040041227.1, WP_040040942.1, WP_040041239.1, WP_040040923.1, WP_040041189.1, WP_040041240.1, WP_040042499.1, WP_040041496.1, WP_040042902.1, WP_040039940.1, WP_040040498.1, WP_040040470.1, WP_040038792.1

Subsystem: Purine and Pyrimidine Biosynthesis